Lipoteichoic acid biosynthesis in Clostridium saccharobutylicum DSM 13864

Class: Cell wall biogenesis. Proteins placed by automatic annotation (unreviewed entries).

Member: D-alanine--[D-alanyl-carrier protein] ligase (EC 6.2.1.54). Genes: dltA (CLSA_c43240, U5MWU9)
  holo-[D-alanyl-carrier protein] + D-alanine + ATP = D-alanyl-[D-alanyl-carrier protein] + AMP + diphosphate [RHEA:55132]
Other members. Genes: dltB (CLSA_c43230, U5MXK8), dltD (CLSA_c43260, U5N031), dltC (CLSA_c43220, U5N0G5)
